LPS lipid A biosynthesis in Corynebacterium flavescens

Class: Bacterial outer membrane biogenesis. Proteins placed by automatic annotation (unreviewed entries).

Member: UDP-N-acetylglucosamine diphosphorylase (EC 2.7.7.23); glucosamine-1-phosphate N-acetyltransferase (EC 2.3.1.157). Genes: glmU (CFLV_04465, A0A1L7CKX5)
  N-acetyl-alpha-D-glucosamine 1-phosphate + UTP + H(+) = UDP-N-acetyl-alpha-D-glucosamine + diphosphate [RHEA:13509]
  alpha-D-glucosamine 1-phosphate + acetyl-CoA = N-acetyl-alpha-D-glucosamine 1-phosphate + CoA + H(+) [RHEA:13725]
